One subsystem of AGORA2 Brachyspira aalborgi W1, a genome-scale metabolic model of Brachyspira aalborgi W1, version 2.01: 10 reactions and 10 genes.

reaction | equation | compartment | EC | gene rule | PMID
ATP phosphoribosyltransferase | ATP + 5-Phospho-alpha-D-ribose 1-diphosphate => Diphosphate + 1-(5-Phosphoribosyl)-ATP | cytosol | 2.4.2.17 | Brachyspira_aalborgi_W1__.RAST.CDS.1945 or (unknown gene and Brachyspira_aalborgi_W1__.RAST.CDS.7) | -
phosphoribosyl-ATP pyrophosphatase | H2O + 1-(5-Phosphoribosyl)-ATP => H+ + Diphosphate + 1-(5-Phosphoribosyl)-AMP | cytosol | 3.6.1.31 | Brachyspira_aalborgi_W1__.RAST.CDS.1953 and Brachyspira_aalborgi_W1__.RAST.CDS.1953 | -
phosphoribosyl-AMP cyclohydrolase | H2O + 1-(5-Phosphoribosyl)-AMP => 1-(5-Phosphoribosyl)-5-[(5-phosphoribosylamino)methylideneamino]imidazole-4-carboxamide | cytosol | 3.5.4.19 | Brachyspira_aalborgi_W1__.RAST.CDS.1953 and Brachyspira_aalborgi_W1__.RAST.CDS.1953 | -
1-(5-phosphoribosyl)-5-[(5-phosphoribosylamino)methylideneamino)imidazole-4-carboxamide isomerase | 1-(5-Phosphoribosyl)-5-[(5-phosphoribosylamino)methylideneamino]imidazole-4-carboxamide <=> 5-[(5-phospho-1-deoxyribulos-1-ylamino)methylideneamino]-1-(5-phosphoribosyl)imidazole-4-carboxamide | cytosol | 5.3.1.16 | Brachyspira_aalborgi_W1__.RAST.CDS.1951 | -
Imidazole-glycerol-3-phosphate synthase | L-glutamine + 5-[(5-phospho-1-deoxyribulos-1-ylamino)methylideneamino]-1-(5-phosphoribosyl)imidazole-4-carboxamide => 5-Amino-1-(5-Phospho-D-ribosyl)imidazole-4-carboxamide + D-erythro-1-(Imidazol-4-yl)glycerol 3-phosphate + L-glutamate + H+ | cytosol | 2.4.2.- | Brachyspira_aalborgi_W1__.RAST.CDS.1950 and Brachyspira_aalborgi_W1__.RAST.CDS.1952 | -
imidazoleglycerol-phosphate dehydratase | D-erythro-1-(Imidazol-4-yl)glycerol 3-phosphate => H2O + 3-(Imidazol-4-yl)-2-oxopropyl phosphate | cytosol | 4.2.1.19 | Brachyspira_aalborgi_W1__.RAST.CDS.1949 | -
Histidinol-phosphate aminotransferase (EC 2.6.1.9) | 2-Oxoglutarate + L-Histidinol phosphate <=> L-glutamate + 3-(Imidazol-4-yl)-2-oxopropyl phosphate | cytosol | 2.6.1.9 | unknown gene and Brachyspira_aalborgi_W1__.RAST.CDS.1948 | -
histidinol-phosphatase | H2O + L-Histidinol phosphate => L-Histidinol + phosphate | cytosol | 3.1.3.15 | Brachyspira_aalborgi_W1__.RAST.CDS.1962 | -
L-histidinol:NAD+ oxidoreductase | L-Histidinol + NAD+ <=> H+ + L-Histidinal + NADH | cytosol | - | Brachyspira_aalborgi_W1__.RAST.CDS.1946 | -
L-histidinal:NAD+ oxidoreductase | H2O + L-Histidinal + NAD+ => 2 H+ + L-histidine + NADH | cytosol | - | Brachyspira_aalborgi_W1__.RAST.CDS.1946 | -

Genes: Brachyspira_aalborgi_W1__.RAST.CDS.1945, Brachyspira_aalborgi_W1__.RAST.CDS.7, Brachyspira_aalborgi_W1__.RAST.CDS.1946, Brachyspira_aalborgi_W1__.RAST.CDS.1962, Brachyspira_aalborgi_W1__.RAST.CDS.1948, Brachyspira_aalborgi_W1__.RAST.CDS.1950, Brachyspira_aalborgi_W1__.RAST.CDS.1952, Brachyspira_aalborgi_W1__.RAST.CDS.1949, Brachyspira_aalborgi_W1__.RAST.CDS.1953, Brachyspira_aalborgi_W1__.RAST.CDS.1951

Subsystem: Histidine metabolism